Alpha-ribazole biosynthesis in Rubrobacter marinus

Class: Nucleoside biosynthesis. Proteins placed by automatic annotation (unreviewed entries).

Sub-pathway: alpha-ribazole from 5,6-dimethylbenzimidazole
Step 1 of 2: nicotinate-nucleotide--dimethylbenzimidazole phosphoribosyltransferase (EC 2.4.2.21). Genes: cobT (GBA65_14550, A0A6G8PZJ5)
  5,6-dimethylbenzimidazole + nicotinate beta-D-ribonucleotide = alpha-ribazole 5'-phosphate + nicotinate + H(+) [RHEA:11196]
